Pathway: Vancomycin resistance - Paraburkholderia tropica
KEGG pathway ptro01502
Organism: Paraburkholderia tropica (Prokaryotes > Bacteria > Betaproteobacteria > Paraburkholderia)
Derived from the reference map by orthology, which does not show that the pathway is active here.
Only part of this genome's gene assignments is listed here.
Class: Human Diseases > Drug resistance: antimicrobial

Vancomycin (VCM) is a glycopeptide antibiotic agent that inhibits the synthesis of peptidolgycan in the production of bacterial cell walls. It is active in most Gram-positive bacteria and acts by binding to the D-Ala-D-Ala C-terminus of pentapeptide, thus blocking the addition of subunits to the peptidoglycan backbone. The resistance to VCM was first described among enterococci in the late 1980s in Europe. Subsequently, vancomycin-resistant enteococci (VRE) have been observed in many countries. The genes encoding resistance are carried on plasmids that can tranfer themselves from cell to cell and on tranponsons that can jump from plamids to the chromosome. Up to now, at least six resistance operon types are characterized, namely VanA, VanB, VanC, VanD, VanE and VanG. The VanA and VanB operons are detected on plasmids or in the chromosome, whereas the rest are found in the chromosome. In addition, Streptomyces, which is non-pathogenic, non-glycopeptide-producing actinomycete, also shows high-level resistance to VCM. In Streptomyces, novel genes (vanK and vanJ) are characterized with no counterparts found in the resistance clusters of pathogenic bacteria. The expression of vancomycin resistance pathway is induced by the VanS-VanR two component system, and D-Ala-D-Lac or D-Ala-D-Ser dipsipeptides are formed in place of D-Ala-D-Ala dipeptide. Thus, VCM cannot bind to pentadepsipeptide[D-Lac] or pentadepsipeptide[D-Ser]. The D-Ala-D-Lac variation shows high levels of resistance to VCM, especially in VanA type, wheras the D-Ala-D-Ser variation shows low levels of resistance. The modified pepidoglycan can interact with cross-linking enzymes (PBPs), thus cell wall is successfully formed.

## Genes
* G5S35_12630: phospho-N-acetylmuramoyl-pentapeptide-transferase [K01000; EC 2.7.8.13]
* alr (G5S35_06390): alanine racemase [K01775; EC 5.1.1.1]
* alr (G5S35_18075): alanine racemase [K01775; EC 5.1.1.1]
* G5S35_12605: D-alanine-D-alanine ligase [K01921; EC 6.3.2.4]
* murF (G5S35_12635): UDP-N-acetylmuramoyl-tripeptide--D-alanyl-D-alanine ligase [K01929; EC 6.3.2.10]
* murG (G5S35_12615): undecaprenyldiphospho-muramoylpentapeptide beta-N-acetylglucosaminyltransferase [K02563; EC 2.4.1.227]
